One subsystem of EMBL GEMs Bacillus cellulosilyticus DSM 2522, a genome-scale metabolic model of Bacillus cellulosilyticus DSM 2522: 6 reactions and 4 genes.
The model file names no subsystems; reactions are grouped by the subsystem or pathway that their identifiers have in BiGG, VMH, KEGG or MetaCyc, so a group may be only a fragment of its pathway.

reaction | equation | compartment | EC | gene rule | PMID
6-phospho-beta-galactosidase | H2O + Lactose-6-phosphate -> D-Glucose + D-Galactose 6-phosphate | cytosol | - | WP_013486910.1 | -
Galactose-6-phosphate isomerase | D-Galactose 6-phosphate <-> D-Tagatose 6-phosphate | cytosol | - | - | -
Galactose 1 phosphate uridylyltransferase | Alpha-D-Galactose 1-phosphate + H+ + UTP <-> Diphosphate + UDPgalactose | cytosol | 2.7.7.64 | WP_013487659.1 | -
Raffinose galactohydrolase | H2O + Raffinose -> D-Galactose + Sucrose | cytosol | 3.2.1.22 | WP_013487710.1 | -
Beta-glucuronidase (tryptophanyl) | H2O + Tryptophanyl-beta-D-glucuronide -> D-Glucuronate + H+ + L-Tryptophan | cytosol | - | WP_013487307.1 | -
Glucuronosyltransferase (tryptophanyl) | L-Tryptophan + UDP-D-glucuronate <-> UDP + Tryptophanyl-beta-D-glucuronide | cytosol | - | - | -

Subsystem: Galactose metabolism